Organism: Flavobacterium fluvii. Proteins placed by automatic annotation (unreviewed entries).

Sub-pathway: GDP-L-fucose from GDP-alpha-D-mannose
Step 2 of 2: GDP-L-fucose synthase (EC 1.1.1.271). Genes: fcl (SAMN05443549_103124, A0A1M5IJR3)
  GDP-beta-L-fucose + NADP(+) = GDP-4-dehydro-alpha-D-rhamnose + NADPH + H(+) [RHEA:18885]

Pathway: GDP-L-fucose biosynthesis via de novo pathway (nucleotide-sugar biosynthesis) in Flavobacterium fluvii.
